Bmp2k
Organism: Rattus norvegicus (translated from human by orthology)
Identifier: A0A8I6GK59

Regulation collected from pathway and interaction resources:
A0A0G2JSI8 regulates transcription of Bmp2k [HTRIdb; PMID 20610535]
Binding partners, no direction known: A0A8I5Y9G0 [HINT, IntAct; PMID 33961781, 35452674]; Stambp [HINT, IntAct; PMID 33961781, 35452674]